# Dusp11
Organism: Mus musculus (translated from human by orthology)
Evidence: text mining, prediction, high-throughput screens or automatic expansion of pathway diagrams; not curated as such by hand
Identifier: Q6NXK5
Protein name: RNA/RNP complex-1-interacting phosphatase

Text-mined or predicted regulation:
1. Transcription factors without a cited paper, each regulates transcription of Dusp11: Ctcf, Foxa1 [ENCODE-proximal, PAZAR, DoRothEA confidence D]; E2f1 [RegNetwork, TRED, DoRothEA confidence D]; Egr1, Esr1, Ets1, Hnf4a, Stat1 [PAZAR, DoRothEA confidence D]; Foxp1 [JASPAR, PAZAR, DoRothEA confidence C]